A KEGG organism pathway
Organism: Pleurodeles waltl (Iberian ribbed newt) (Eukaryotes > Animals > Amphibians > Caudata)
Genes are placed on KEGG's reference pathway by orthology. The organism may not use every step.

Reaction sequence 1 (genes listed for only part of it)
1. D-Glucose 1-phosphate => UDP-glucose. UTP + D-Glucose 1-phosphate <=> Diphosphate + UDP-glucose (R00289, EC 2.7.7.9). Catalysed by UTP--glucose-1-phosphate uridylyltransferase: 138259915, UGP2 (138295743).
2. UDP-glucose => Amylose. UDP-glucose + Amylose <=> UDP + Amylose (R00292, EC 2.4.1.11). Catalysed by glycogen synthase: GYS1 (138246343), GYS2 (138287757); glycogenin: GYG2 (138250327), GYG1 (138265568).
3. From the substrate of step 1: D-Glucose 1-phosphate => ADP-glucose. Reaction R00948. No gene is listed for this step.
4. ADP-glucose => Amylose. Reaction R02421. No gene is listed for this step.
5. Amylose <=> Starch (R02110, EC 2.4.1.18). Catalysed by 1,4-alpha-glucan branching enzyme: GBE1 (138249908).

Reaction sequence 2
1. Starch => D-Glucose 1-phosphate. Starch + Orthophosphate <=> Amylose + D-Glucose 1-phosphate (R02111, EC 2.4.1.1). Catalysed by glycogen phosphorylase: PYGM (138259978), PYGL (138260301), PYGB (138296186); glycogen debranching enzyme: AGL (138293124).
2. D-Glucose 1-phosphate <=> D-Glucose 6-phosphate (R08639, EC 5.4.2.2). Catalysed by phosphoglucomutase: PGM1 (138293347).

Further reactions
* D-Glucose => D-Glucose 6-phosphate. ATP + D-Glucose <=> ADP + D-Glucose 6-phosphate (R00299, EC 2.7.1.1). Catalysed by hexokinase: HK2 (138265913), HK1 (138300765), HK3 (138304458).
* D-Glucose 6-phosphate => D-Glucose. D-Glucose 6-phosphate + H2O <=> D-Glucose + Orthophosphate (R00303, EC 3.1.3.9). Catalysed by glucose-6-phosphatase: 138292255, 138299472, 138299475, 138299477.
* alpha,alpha-Trehalose => D-Glucose. alpha,alpha-Trehalose + H2O <=> 2 D-Glucose (R00010, EC 3.2.1.28). Catalysed by alpha,alpha-trehalase: TREH (138285165).
* D-Glucose 6-phosphate <=> D-Fructose 6-phosphate (R00771, EC 5.3.1.9). Catalysed by glucose-6-phosphate isomerase: GPI (138267756).
* D-Glucose 1-phosphate => alpha-D-Glucose 1,6-bisphosphate. 3-Phospho-D-glyceroyl phosphate + D-Glucose 1-phosphate <=> 3-Phospho-D-glycerate + alpha-D-Glucose 1,6-bisphosphate (R01660, EC 2.7.1.106). Catalysed by glucose-1,6-bisphosphate synthase: PGM2L1 (138249743).
* Cellobiose => D-Glucose. Cellobiose + H2O <=> 2 D-Glucose (R00306, EC 3.2.1.21). Catalysed by beta-glucosidase: 138284728; beta-glucosidase: 138248423.
* Cellodextrin => Cellobiose + D-Glucose. Cellodextrin + (n-2) H2O <=> (n-2) D-Glucose + Cellobiose (R02887, EC 3.2.1.21). Catalysed by beta-glucosidase: 138284728; beta-glucosidase: 138248423.
* Starch => D-Glucose. Starch + H2O <=> D-Glucose + Starch (R01790, EC 3.2.1.3). Catalysed by maltase-glucoamylase: SI (138265481).
* Starch <=> Dextrin + Maltose (R02112, EC 3.2.1.1). Catalysed by alpha-amylase: 138293277.
* Maltose => D-Glucose. Maltose + H2O <=> 2 D-Glucose (R00028, EC 3.2.1.20). Catalysed by alpha-glucosidase: 138288300; maltase-glucoamylase: SI; lysosomal alpha-glucosidase: GAA (138261185); neutral alpha-glucosidase C: GANC (138260360).
* Dextrin => D-Glucose. Dextrin + H2O <=> D-Glucose + Dextrin (R01791, EC 3.2.1.3). Catalysed by maltase-glucoamylase: SI.
* Maltodextrin => Maltose. Maltodextrin + H2O <=> Maltose (R11262, EC 3.2.1.1). Catalysed by alpha-amylase: 138293277.
* UDP-glucose => D-Glucose 1-phosphate. UDP-glucose + H2O <=> UMP + D-Glucose 1-phosphate (R00287, EC 3.6.1.9). Catalysed by ectonucleotide pyrophosphatase/phosphodiesterase family member 1/3: ENPP3 (138296236), ENPP1 (138296237).
* Sucrose => D-Glucose + D-Fructose. Sucrose + H2O <=> D-Fructose + D-Glucose (R00801, EC 3.2.1.20). Catalysed by alpha-glucosidase: 138288300; maltase-glucoamylase: SI; lysosomal alpha-glucosidase: GAA; neutral alpha-glucosidase C: GANC.
* D-Fructose => D-Fructose 6-phosphate. ATP + D-Fructose <=> ADP + D-Fructose 6-phosphate (R00760, EC 2.7.1.1). Catalysed by hexokinase: HK2, HK1, HK3.
* beta-D-Glucoside => D-Glucose. beta-D-Glucoside + H2O <=> D-Glucose + ROH (R03527, EC 3.2.1.21). Catalysed by beta-glucosidase: 138284728; beta-glucosidase: 138248423.

Other genes on the map
* PGM2 (138247749): phosphoglucomutase / phosphopentomutase [K15779; EC 5.4.2.2, 5.4.2.7]

Name of this pathway: Starch and sucrose metabolism - Pleurodeles waltl (Iberian ribbed newt)
KEGG pathway pwl00500
Class: Metabolism > Carbohydrate metabolism

Modules complete in this genome
* Glycogen degradation, glycogen => glucose-6P (M00855)
* Glycogen biosynthesis, glucose-1P => glycogen/starch (M00854)
